Glycolysis in Prauserella flavalba

Class: Carbohydrate degradation. Proteins placed by automatic annotation (unreviewed entries).

Sub-pathway: D-glyceraldehyde 3-phosphate and glycerone phosphate from D-glucose
Step 2 of 4: glucose-6-phosphate isomerase (EC 5.3.1.9). Genes: pgi (BA062_20845, A0A318LHX7)
  alpha-D-glucose 6-phosphate = beta-D-fructose 6-phosphate [RHEA:11816]
Step 3 of 4: diphosphate--fructose-6-phosphate 1-phosphotransferase (EC 2.7.1.90). Genes: pfp (BA062_19115, A0A318LK37)
  beta-D-fructose 6-phosphate + diphosphate = beta-D-fructose 1,6-bisphosphate + phosphate + H(+) [RHEA:13613]
Step 4 of 4: fructose-bisphosphate aldolase (EC 4.1.2.13). Genes: BA062_00910 (A0A318LX19)
  beta-D-fructose 1,6-bisphosphate = D-glyceraldehyde 3-phosphate + dihydroxyacetone phosphate [RHEA:14729]

Sub-pathway: D-glyceraldehyde 3-phosphate from glycerone phosphate
Step 1 of 1: triose-phosphate isomerase (EC 5.3.1.1). Genes: BA062_36365 (A0A318LGE9), tpiA (BA062_20810, A0A318LKX0)
  D-glyceraldehyde 3-phosphate = dihydroxyacetone phosphate [RHEA:18585]

Sub-pathway: pyruvate from D-glyceraldehyde 3-phosphate
Step 2 of 5: phosphoglycerate kinase (EC 2.7.2.3). Genes: pgk (BA062_20805, A0A318M6A1)
  (2R)-3-phosphoglycerate + ATP = (2R)-3-phospho-glyceroyl phosphate + ADP [RHEA:14801]
Step 3 of 5: phosphoglycerate mutase (2,3-diphosphoglycerate-dependent) (EC 5.4.2.11); phosphoglycerate mutase (2,3-diphosphoglycerate-independent) (EC 5.4.2.12). Genes: gpmA (BA062_03840, A0A318LZ88)
  (2R)-2-phosphoglycerate = (2R)-3-phosphoglycerate [RHEA:15901]
Step 4 of 5: phosphopyruvate hydratase (EC 4.2.1.11). Genes: eno (BA062_32815, A0A318LEI8)
  (2R)-2-phosphoglycerate = phosphoenolpyruvate + H2O [RHEA:10164]
Step 5 of 5: pyruvate kinase (EC 2.7.1.40). Genes: BA062_19100 (A0A318LQS1)
  pyruvate + ATP = phosphoenolpyruvate + ADP + H(+) [RHEA:18157]
